Multi-process regulation > TOR (Target Of Rapamycin) signalling > protein kinase (YAK1)
Spirodela polyrhiza, MapMan bin assignment (PLAZA 5.0)

Identifier: 27.10.3
Parent bin: Multi-process regulation > TOR (Target Of Rapamycin) signalling

Genes assigned to this bin (1):
- Spipo5G0078200
